Glutathione biosynthesis in Phytophthora fragariae

Class: Sulfur metabolism. Proteins placed by automatic annotation (unreviewed entries).

Sub-pathway: glutathione from L-cysteine and L-glutamate
Step 1 of 2: glutamate--cysteine ligase (EC 6.3.2.2). Genes: PF005_g10903 (A0A6A3EC07)
  L-cysteine + L-glutamate + ATP = gamma-L-glutamyl-L-cysteine + ADP + phosphate + H(+) [RHEA:13285]
Step 2 of 2: glutathione synthase (EC 6.3.2.3). Genes: PF005_g8412 (A0A6A3YGQ1)
  gamma-L-glutamyl-L-cysteine + glycine + ATP = glutathione + ADP + phosphate + H(+) [RHEA:13557]
